A KEGG organism pathway
Organism: Microcebus murinus (gray mouse lemur) (Eukaryotes > Animals > Mammals > Primates)
Projected from a reference pathway through KEGG orthologs, so not all of it need apply to this organism.

Interactions and regulation (reference wiring, genes placed by orthology):
- Key: -> activation, -| inhibition, => induced expression, =| repressed expression, --- binding, -+- dissociation, ..> indirect effect, -/- lost interaction, ... state change.
- Tetrahydrobiopterin is linked to NOS3 (relation type not given)
- NOS3 -> Nitric oxide
- Heparan sulfate/Chondroitin sulfate/Hyaluronate --- GPC1/SDC1/SDC4
- GPC1/SDC1/SDC4 -> the complex of NOS3 + CAV1/CAV2/CAV3 + CALM2 group (CALM2, CALM3, CALML4, CALM1, CALML6, 105858210 [CALM], 105870055 [CALM]) + HSP90AB1/HSP90AA1/HSP90B1 (indirect effect)
- Calcium cation -> NOS3 (indirect effect)
- KEAP1 -+- NFE2L2
- NFE2L2 => HMOX1; MGST3 group (MGST3, GSTM4, GSTM3, MGST2, GSTO2, GSTO1, MGST1, 105862780 [GST], 105862781 [GST], 105862782 [GST], 105862783 [GST], 105863998 [GST], 105869168 [GST], 105869170 [GST], 105869190 [GST], 105869191 [GST], 105869211 [GST], 105869212 [GST], 109729221 [GST], 105867418 [GSTP], 105867419 [GSTP]); NQO1; SQSTM1; TXN/TXN2; NOS3; NPPC; ASS1; THBD; PLAT
- PECAM1 -> PIK3CA group (PIK3CA, PIK3CB, PIK3CD, PIK3R2, PIK3R3, PIK3R1) (indirect effect)
- PIK3CA group -> AKT1/AKT3/AKT2; ITGA2B/ITGAV/ITGB3 (indirect effect)
- AKT1/AKT3/AKT2 -> NOS3 (phosphorylation)
- ITGA2B/ITGAV/ITGB3 -> SRC
- SRC -> PTK2 (phosphorylation)
- PTK2 -> AKT1/AKT3/AKT2 (indirect effect)
- PTK2 -> ARHGEF2
- ARHGEF2 -> RHOA/105881031 [RHOA]
- RHOA/105881031 [RHOA] -> ACTB/ACTG1
- the complex of CDH5 + KDR + CTNNB1 -> PRKAA1/PRKAA2; PIK3CA group (indirect effect)
- MAP2K5 -> MAPK7 (phosphorylation)
- MAPK7 -> NFE2L2 (phosphorylation)
- MEF2A/MEF2C => 105867897 [KLF2]
- 105867897 [KLF2] => HMOX1; MGST3 group; NQO1; SQSTM1; TXN/TXN2; NOS3; NPPC; ASS1; THBD; PLAT
- 105867897 [KLF2] --- NFKB1/RELA
- NFKB1/RELA => MMP2/MMP9; CTSV/105857855 [CTSL]/105881337 [CTSL]; 105859340 [CCL2]; VCAM1; ICAM1; SELE; TNF; IL1A/IL1B; IFNG; PDGFA/PDGFB; EDN1; VEGFA
- NFE2L2 -> DUSP1 (indirect effect)
- DUSP1 -| MAPK8/MAPK10/MAPK9; MAPK13 group (MAPK13, MAPK14, MAPK11, MAPK12) (phosphorylation)
- MAPK13 group -> FOS/JUN (phosphorylation)
- FOS/JUN => MMP2/MMP9; CTSV/105857855 [CTSL]/105881337 [CTSL]; 105859340 [CCL2]; VCAM1; ICAM1; SELE; TNF; IL1A/IL1B; IFNG; PDGFA/PDGFB; EDN1; VEGFA
- MAPK8/MAPK10/MAPK9 -> FOS/JUN (phosphorylation)
- the complex of CDH5 + PECAM1 + KDR -> ITGAV/ITGB3 (indirect effect)
- ITGAV/ITGB3 -> NFKB1/RELA (indirect effect)
- TNFRSF1A -> MAP3K7; MAP3K5 (indirect effect)
- MAP3K7 -> IKBKG group (IKBKG, CHUK, IKBKB, 105867131 [IKBKA]) (phosphorylation)
- IKBKG group -> NFKB1/RELA (indirect effect)
- MAP3K5 -> MAP2K4/MAP2K7; MAP2K4/MAP2K6 (phosphorylation)
- MAP2K4/MAP2K6 -> MAPK13 group (phosphorylation)
- MAP2K4/MAP2K7 -> MAPK8/MAPK10/MAPK9 (phosphorylation)
- IL1R1/IL1R2 -> MAP3K7; MAP3K5 (indirect effect)
- TP53 --- SUMO1 group (SUMO1, SUMO2, SUMO3, 105859346 [SUMO])
- BMP4 -> BMPR2 group (BMPR2, ACVR2A, ACVR2B, ACVR1, BMPR1A, BMPR1B)
- BMPR2 group -> the complex of NOX1 + CYBA + NCF1 + NCF2 + RAC1/RAC2/RAC3 (indirect effect)
- the complex of NOX1 + CYBA + NCF1 + NCF2 + RAC1/RAC2/RAC3 -> Superoxide (indirect effect)
- Peroxynitrite -> PRKCZ (indirect effect)
- PRKCZ -| MAPK7 (phosphorylation)
- PRKCZ --- PIAS4
- the complex of PIAS4 + PRKCZ -> the complex of TP53 + SUMO1 group
- TP53 -| BCL2 (indirect effect)

Genes:
- NQO1 (105858948): NAD(P)H dehydrogenase [quinone] 1 isoform X1 [K00355; EC 1.6.5.2]
- HMOX1 (105883699): heme oxygenase 1 [K00510; EC 1.14.14.18]
- MGST3 (105860497): microsomal glutathione S-transferase 3 [K00799; EC 2.5.1.18]
- 105862780: glutathione S-transferase [K00799; EC 2.5.1.18]
- 105862781: glutathione S-transferase [K00799; EC 2.5.1.18]
- 105862782: glutathione S-transferase [K00799; EC 2.5.1.18]
- 105862783: glutathione S-transferase [K00799; EC 2.5.1.18]
- GSTM4 (105863995): glutathione S-transferase Mu 4 isoform X1 [K00799; EC 2.5.1.18]
- 105863998: glutathione S-transferase [K00799; EC 2.5.1.18]
- GSTM3 (105864000): glutathione S-transferase Mu 3 [K00799; EC 2.5.1.18]
- 105869168: glutathione S-transferase [K00799; EC 2.5.1.18]
- 105869170: glutathione S-transferase [K00799; EC 2.5.1.18]
- 105869190: glutathione S-transferase [K00799; EC 2.5.1.18]
- 105869191: glutathione S-transferase [K00799; EC 2.5.1.18]
- 105869211: glutathione S-transferase [K00799; EC 2.5.1.18]
- 105869212: glutathione S-transferase [K00799; EC 2.5.1.18]
- MGST2 (105872351): microsomal glutathione S-transferase 2 isoform X1 [K00799; EC 2.5.1.18]
- GSTO2 (105874655): glutathione S-transferase omega-2 [K00799; EC 2.5.1.18]
- GSTO1 (105874660): glutathione S-transferase omega-1 [K00799; EC 2.5.1.18]
- MGST1 (105877389): microsomal glutathione S-transferase 1 [K00799; EC 2.5.1.18]
- 109729221: glutathione S-transferase [K00799; EC 2.5.1.18]
- PIK3CA (105855821): phosphatidylinositol 4,5-bisphosphate 3-kinase catalytic subunit alpha isoform isoform X1 [K00922; EC 2.7.1.153]
- PIK3CB (105862660): phosphatidylinositol 4,5-bisphosphate 3-kinase catalytic subunit beta isoform isoform X1 [K00922; EC 2.7.1.153]
- PIK3CD (105886063): phosphatidylinositol 4,5-bisphosphate 3-kinase catalytic subunit delta isoform isoform X1 [K00922; EC 2.7.1.153]
- PLAT (105878179): tissue plasminogen activator [K01343; EC 3.4.21.68]
- CTSV (105855641): cathepsin L1-like [K01365; EC 3.4.22.15]
- 105857855: cathepsin L1-like [K01365; EC 3.4.22.15]
- 105881337: cathepsin L1 [K01365; EC 3.4.22.15]
- MMP2 (105866549): 72 kDa type IV collagenase [K01398; EC 3.4.24.24]
- MMP9 (105859286): matrix metalloproteinase-9 [K01403; EC 3.4.24.35]
- ASS1 (105865714): argininosuccinate synthase [K01940; EC 6.3.4.5]
- CTNNB1 (105874413): catenin beta-1 [K02105]
- BCL2 (105876728): apoptosis regulator Bcl-2 [K02161]
- 105858210: calmodulin-alpha-like [K02183]
- CALM2 (105867016): calmodulin [K02183]
- CALM3 (105869569): calmodulin [K02183]
- 105870055: calmodulin-like [K02183]
- CALML4 (105873434): calmodulin-like protein 4 [K02183]
- CALM1 (105876291): calmodulin [K02183]
- CALML6 (105877681): LOW QUALITY PROTEIN: calmodulin-like protein 6 [K02183]
- NFKB1 (105874819): nuclear factor NF-kappa-B p105 subunit isoform X1 [K02580]
- PIK3R2 (105855026): phosphatidylinositol 3-kinase regulatory subunit beta [K02649]
- PIK3R3 (105877483): phosphatidylinositol 3-kinase regulatory subunit gamma isoform X1 [K02649]
- PIK3R1 (105881219): phosphatidylinositol 3-kinase regulatory subunit alpha isoform X1 [K02649]
- TNF (105858137): tumor necrosis factor isoform X1 [K03156]
- TNFRSF1A (105869061): tumor necrosis factor receptor superfamily member 1A [K03158]
- TXN (105855674): thioredoxin [K03671]
- TXN2 (105883715): LOW QUALITY PROTEIN: thioredoxin, mitochondrial [K03671]
- THBD (105857103): thrombomodulin [K03907]
- HSP90AB1 (105859524): LOW QUALITY PROTEIN: heat shock protein HSP 90-beta [K04079]
- HSP90AA1 (105861065): heat shock protein HSP 90-alpha [K04079]
- PDGFA (105868355): platelet-derived growth factor subunit A isoform X1 [K04359]
- FOS (105858849): proto-oncogene c-Fos [K04379]
- IL1A (105859191): interleukin-1 alpha isoform X1 [K04383]
- IL1R1 (105857833): interleukin-1 receptor type 1 [K04386]
- IL1R2 (105857843): interleukin 1 receptor type II [K04387]
- RAC1 (105868254): ras-related C3 botulinum toxin substrate 1 isoform X1 [K04392]
- MAP3K5 (105857227): mitogen-activated protein kinase kinase kinase 5 isoform X1 [K04426; EC 2.7.11.25]
- MAP3K7 (105863624): mitogen-activated protein kinase kinase kinase 7 isoform X1 [K04427; EC 2.7.11.25]
- MAP2K4 (105878202): dual specificity mitogen-activated protein kinase kinase 4 isoform X1 [K04430; EC 2.7.12.2]
- MAP2K7 (105885655): dual specificity mitogen-activated protein kinase kinase 7 isoform X1 [K04431; EC 2.7.12.2]
- MAP2K6 (105861678): dual specificity mitogen-activated protein kinase kinase 6 isoform X1 [K04433; EC 2.7.12.2]
- MAPK8 (105860097): mitogen-activated protein kinase 8 isoform X1 [K04440; EC 2.7.11.24]
- MAPK10 (105864291): mitogen-activated protein kinase 8/9/10 (c-Jun N-terminal kinase) [K04440; EC 2.7.11.24]
- MAPK9 (105865754): mitogen-activated protein kinase 9 isoform X1 [K04440; EC 2.7.11.24]
- MAPK10 (105874790): mitogen-activated protein kinase 10 isoform X1 [K04440; EC 2.7.11.24]
- MAPK13 (105861389): mitogen-activated protein kinase 13 [K04441; EC 2.7.11.24]
- MAPK14 (105861390): mitogen-activated protein kinase 14 isoform X1 [K04441; EC 2.7.11.24]
- MAPK11 (105885016): mitogen-activated protein kinase 11 isoform X1 [K04441; EC 2.7.11.24]
- MAPK12 (105885017): mitogen-activated protein kinase 12 [K04441; EC 2.7.11.24]
- JUN (105882585): transcription factor AP-1 [K04448]
- TP53 (105877486): cellular tumor antigen p53 [K04451]
- MEF2C (105880434): myocyte-specific enhancer factor 2C isoform X1 [K04454]
- AKT1 (105861093): RAC-alpha serine/threonine-protein kinase isoform X1 [K04456; EC 2.7.11.1]
- AKT3 (105863738): RAC-gamma serine/threonine-protein kinase isoform X1 [K04456; EC 2.7.11.1]
- AKT2 (105876768): RAC-beta serine/threonine-protein kinase isoform X1 [K04456; EC 2.7.11.1]
- MAP2K5 (105873441): dual specificity mitogen-activated protein kinase kinase 5 isoform X1 [K04463; EC 2.7.12.2]
- MAPK7 (105862003): mitogen-activated protein kinase 7 [K04464; EC 2.7.11.24]
- 105867131: inhibitor of nuclear factor kappa-B kinase subunit alpha [K04467; EC 2.7.11.10]
- CHUK (105873508): LOW QUALITY PROTEIN: inhibitor of nuclear factor kappa-B kinase subunit alpha [K04467; EC 2.7.11.10]
- RHOA (105874961): transforming protein RhoA [K04513]
- 105881031: transforming protein RhoA-like isoform X1 [K04513]
- IL1B (105859190): interleukin-1 beta [K04519]
- BMP4 (105867695): bone morphogenetic protein 4 isoform X1 [K04662]
- ACVR2A (105860222): activin receptor type-2A [K04670; EC 2.7.11.30]
- BMPR2 (105856941): bone morphogenetic protein receptor type-2 [K04671; EC 2.7.11.30]
- BMPR1A (105884272): bone morphogenetic protein receptor type-1A [K04673; EC 2.7.11.30]
- ACVR1 (105860463): activin receptor type-1 [K04675; EC 2.7.11.30]
- IFNG (105880942): interferon gamma [K04687]
- RELA (105878531): transcription factor p65 isoform X1 [K04735]
- TRPV4 (105866954): transient receptor potential cation channel subfamily V member 4 isoform X1 [K04973]
- KDR (105867839): LOW QUALITY PROTEIN: vascular endothelial growth factor receptor 2 [K05098; EC 2.7.10.1]
- VEGFA (105875869): vascular endothelial growth factor A [K05448]
- NFE2L2 (105883030): nuclear factor erythroid 2-related factor 2 isoform X1 [K05638]
- ACTB (105868294): actin, cytoplasmic 1 [K05692]
- ACTG1 (105884969): actin, cytoplasmic 2 [K05692]
- SRC (105866030): proto-oncogene tyrosine-protein kinase Src isoform X1 [K05704; EC 2.7.10.2]
- PTK2 (105855154): focal adhesion kinase 1 [K05725; EC 2.7.10.2]
- SDC1 (105884037): syndecan-1 isoform X1 [K06257]
- CAV1 (105869367): caveolin-1 isoform X1 [K06278]
- PECAM1 (105861707): platelet endothelial cell adhesion molecule isoform X1 [K06471]
- ITGA2B (105883554): integrin alpha-IIb isoform X1 [K06476]
- ITGAV (105879310): integrin alpha-V isoform X1 [K06487]
- ICAM1 (105885597): intercellular adhesion molecule 1 [K06490]
- ITGB3 (105863671): integrin beta-3 [K06493]
- SELE (105881925): E-selectin [K06494]
- VCAM1 (105862250): vascular cell adhesion protein 1 [K06527]
- CDH5 (105859068): cadherin 5, type 2, VE-cadherin [K06533]
- PRKAA1 (105878394): 5'-AMP-activated protein kinase catalytic subunit alpha-1 isoform X2 [K07198; EC 2.7.11.31]
- PRKAA2 (105882576): 5'-AMP-activated protein kinase catalytic subunit alpha-2 [K07198; EC 2.7.11.31]
- IKBKB (105878144): inhibitor of nuclear factor kappa-B kinase subunit beta isoform X1 [K07209; EC 2.7.11.10]
- IKBKG (105867816): NF-kappa-B essential modulator isoform X1 [K07210]
- RAC2 (105883746): ras-related C3 botulinum toxin substrate 2 isoform X1 [K07860]
- RAC3 (105878067): ras-related C3 botulinum toxin substrate 3 isoform X1 [K07861]
- NOX1 (105872951): NADPH oxidase 1 isoform X1 [K08008]
- CYBA (105855896): cytochrome b-245 light chain [K08009]
- NCF2 (105855168): neutrophil cytosol factor 2 [K08010]
- NCF1 (105858822): neutrophil cytosol factor 1 [K08011]
- GPC1 (105866410): glypican 1 [K08107]
- MEF2A (105871273): MADS-box transcription enhancer factor 2A [K09260]
- HSP90B1 (105875581): endoplasmin [K09487]
- KEAP1 (105885588): kelch-like ECH-associated protein 1 [K10456]
- SUMO1 (105856947): small ubiquitin-related modifier 1 [K12160]
- 105859346: uncharacterized protein LOC105859346 [K12160]
- SUMO2 (105878934): small ubiquitin-related modifier 2 [K12160]
- SUMO3 (105879655): small ubiquitin-related modifier 3 [K12160]
- NPPC (105886132): C-type natriuretic peptide [K12336]
- ARHGEF2 (105873145): rho guanine nucleotide exchange factor 2 isoform X5 [K12791]
- CAV2 (105869365): caveolin-2 [K12958]
- CAV3 (105869098): caveolin-3 [K12959]
- NOS3 (105883168): nitric oxide synthase, endothelial isoform X1 [K13242; EC 1.14.13.39]
- BMPR1B (105870796): LOW QUALITY PROTEIN: bone morphogenetic protein receptor type-1B [K13578; EC 2.7.11.30]
- ACVR2B (105866814): activin receptor type-2B [K13596; EC 2.7.11.30]
- SQSTM1 (105885196): sequestosome-1 isoform X1 [K14381]
- 105859340: C-C motif chemokine 2-like [K14624]
- PIAS4 (105873941): E3 SUMO-protein ligase PIAS4 [K16065; EC 2.3.2.27]
- SDC4 (105879812): syndecan 4 [K16338]
- EDN1 (105865255): endothelin-1 [K16366]
- PDGFB (105858625): platelet-derived growth factor subunit B isoform X1 [K17386]
- 105867897: krueppel-like factor 2 [K17845]
- PRKCZ (105877684): protein kinase C zeta type isoform X1 [K18952; EC 2.7.11.13]
- DUSP1 (105871862): dual specificity protein phosphatase 1 [K21278; EC 3.1.3.16, 3.1.3.48]
- 105867418: glutathione S-transferase P [K23790; EC 2.5.1.18]
- 105867419: glutathione S-transferase P [K23790; EC 2.5.1.18]

Name of this pathway: Fluid shear stress and atherosclerosis - Microcebus murinus (gray mouse lemur)
KEGG pathway mmur05418
Class: Human Diseases > Cardiovascular disease
